LPS lipid A biosynthesis in Ruminococcus champanellensis 18P13 = JCM 17042

Class: Bacterial outer membrane biogenesis. Proteins placed by automatic annotation (unreviewed entries).

Member: UDP-N-acetylglucosamine diphosphorylase (EC 2.7.7.23); glucosamine-1-phosphate N-acetyltransferase (EC 2.3.1.157). Genes: glmU (RUM_23070, D4LFA4)
  N-acetyl-alpha-D-glucosamine 1-phosphate + UTP + H(+) = UDP-N-acetyl-alpha-D-glucosamine + diphosphate [RHEA:13509]
  alpha-D-glucosamine 1-phosphate + acetyl-CoA = N-acetyl-alpha-D-glucosamine 1-phosphate + CoA + H(+) [RHEA:13725]
